Guanine degradation in Ifrita kowaldi

Class: Purine metabolism. Proteins placed by automatic annotation (unreviewed entries).

Sub-pathway: xanthine from guanine
Step 1 of 1: guanine deaminase (EC 3.5.4.3). Genes: Gda (IFRKOW_R01220, A0A7K6PX42)
  guanine + H2O + H(+) = xanthine + NH4(+) [RHEA:14665]
